Gammaproteobacteria bacterium ESL0073
=====================================

Carbohydrate-active enzymes of this genome, by CAZy family (locus or protein name [GenBank protein]).
Taxonomy ID: 2070539
Lineage: cellular organisms; Bacteria; Pseudomonadati; Pseudomonadota; Gammaproteobacteria; unclassified Gammaproteobacteria
Glycoside Hydrolases (GH) in 12 proteins; GlycosylTransferases (GT) in 23 proteins; Carbohydrate Esterases (CE) in 2 proteins; Carbohydrate-Binding Modules (CBM) in 4 proteins

GH3 (1): DKL61_12780 [AWM81144.1]
GH17+GT2 (1): DKL61_12080 [AWM81025.1]
GH23 (2): DKL61_07860 [AWM80281.1]; DKL61_15000 [AWM81540.1]
GH23+CBM50+CBM50 (1): DKL61_14270 [AWM81404.1]
GH50 (1): DKL61_06615 [AWM80055.1]
GH103 (2): DKL61_01280 (MltB) [AWM79098.1]; DKL61_08520 [AWM80398.1]
GHnc (4): DKL61_13650 [AWM81301.1]; DKL61_11695 [AWM80954.1]; DKL61_05285 (MltG) [AWM79817.1]; DKL61_01275 [AWM79097.1]
GT2 (5): DKL61_12270 [AWM81054.1]; DKL61_04235 [AWM79618.1]; DKL61_05385 [AWM79837.1]; DKL61_04240 [AWM79619.1]; DKL61_09365 [AWM80548.1]
GT4 (4): DKL61_14245 [AWM81400.1]; DKL61_00920 [AWM79037.1]; DKL61_04260 [AWM79623.1]; DKL61_10365 [AWM80716.1]
GT9 (2): DKL61_01205 (WaaF) [AWM79083.1]; DKL61_01210 (WaaC) [AWM79084.1]
GT19 (1): DKL61_14555 [AWM81779.1]
GT28 (1): DKL61_03005 (MurG) [AWM79402.1]
GT30 (1): DKL61_13610 [AWM81293.1]
GT51 (2): DKL61_10925 [AWM81737.1]; DKL61_10920 [AWM80819.1]
GT104 (2): DKL61_03470 (fragment) [AWM79483.1]; DKL61_03475 (fragment) [AWM79484.1]
GT119 (2): DKL61_03000 (FtsW) [AWM79401.1]; DKL61_01285 [AWM79099.1]
GT121 (1): DKL61_13290 [AWM81236.1]
GTnc (1): DKL61_02875 [AWM79380.1]
CE4 (1): DKL61_05425 (PuuE) [AWM79845.1]
CE11 (1): DKL61_03035 [AWM79407.1]
CBM50 (3): DKL61_12860 [AWM81158.1]; DKL61_12200 [AWM81042.1]; DKL61_14060 [AWM81370.1]